Organism: Linum usitatissimum
Source: FlaxCyc enzyme list, placed on PMN pathways by enzyme name (computationally predicted pathway/genome database)

Reactions in order:
1. H+ + nitrate + NADH => nitrite + H2O + NAD+ (EC 1.7.1.1)
   enzyme: nitrate reductase, encoded by LUS10031005.G, LUS10027270.G, LUS10035402.G, LUS10038977.G
2. nitrite + 6 reduced ferredoxin [iron-sulfur] cluster + 8 H+ => ammonium + 2 H2O + 6 oxidized ferredoxin [iron-sulfur] cluster (EC 1.7.7.1)
   enzyme: ferredoxin--nitrite reductase, encoded by LUS10014059.G, LUS10019856.G
3. ammonium + L-glutamate + ATP => H+ + L-glutamine + ADP + phosphate (EC 6.3.1.2)
   enzyme: glutamine synthetase, encoded by LUS10010203.G, LUS10034016.G, LUS10017404.G, LUS10020909.G, LUS10020812.G, LUS10004037.G, LUS10014407.G, LUS10012536.G, LUS10023900.G, LUS10023905.G, LUS10023906.G, LUS10023904.G, LUS10023908.G, LUS10024005.G, LUS10001115.G, LUS10033799.G

Genes (22): LUS10031005.G, LUS10027270.G, LUS10035402.G, LUS10038977.G, LUS10014059.G, LUS10019856.G, LUS10010203.G, LUS10034016.G, LUS10017404.G, LUS10020909.G, LUS10020812.G, LUS10004037.G, LUS10014407.G, LUS10012536.G, LUS10023900.G, LUS10023905.G, LUS10023906.G, LUS10023904.G, LUS10023908.G, LUS10024005.G, LUS10001115.G, LUS10033799.G

The pathway described above is: nitrate reduction II (assimilatory)

Identifier: PWY-381
Synonyms: nitrate assimilation
Pathway class: Nitrate Reduction
Evidence in the reference record: computational

Summary (from the reference record of this pathway):
In plants, nitrate is an important source of nitrogen. Nitrate assimilation begins with the uptake of nitrate from the soil by the root. Root epidermal and cortical cells are the first to actively transport nitrate into their cytosols. Nitrate then crosses the endodermis of the root and is released into the xylem. After long distance transport up the xylem, nitrate is again actively transported into the cells of the leaf. Once in the cell, nitrate can be stored in the vacuole (due to toxicity) or reduced to nitrite by the enzyme nitrate reductase (NR). Nitrite is transported into the chloroplast, where it is reduced to ammonia by nitrite reductase (NiR). The final step of the pathway is the incorporation of ammonia into glutamine by glutamine synthetase.
